Pathway: Pentose and glucuronate interconversions - Tardibacter chloracetimidivorans
KEGG pathway sphj00040
Organism: Tardibacter chloracetimidivorans (Prokaryotes > Bacteria > Alphaproteobacteria > Tardibacter)
Projected from a reference pathway through KEGG orthologs, so not all of it need apply to this organism.
Class: Metabolism > Carbohydrate metabolism

Reactions
- UDP-glucose <=> UDP-glucuronate. UDP-glucose + H2O + 2 NAD+ <=> UDP-glucuronate + 2 NADH + 2 H+ (R00286, EC 1.1.1.22). Catalysed by UDPglucose 6-dehydrogenase: BSL82_01090.
- D-Glucose 1-phosphate => UDP-glucose. UTP + D-Glucose 1-phosphate <=> Diphosphate + UDP-glucose (R00289, EC 2.7.7.9). Catalysed by UTP--glucose-1-phosphate uridylyltransferase: BSL82_12450.
- 2,5-Dioxopentanoate => 2-Oxoglutarate. 2,5-Dioxopentanoate + NAD+ + H2O <=> 2-Oxoglutarate + NADH + H+ (R11768, EC 1.2.1.-). Catalysed by alpha-ketoglutaric semialdehyde dehydrogenase: BSL82_11820.
- D-Ribulose 5-phosphate <=> D-Xylulose 5-phosphate (R01529, EC 5.1.3.1). Catalysed by ribulose-phosphate 3-epimerase: BSL82_11470.
